Organism: Mycobacterium paraffinicum. Proteins placed by automatic annotation (unreviewed entries).

Sub-pathway: spermidine from putrescine
Step 1 of 1: spermidine synthase (EC 2.5.1.16). Genes: speE (BRW65_22465, A0A1Q4HPE1)
  S-adenosyl 3-(methylsulfanyl)propylamine + putrescine = S-methyl-5'-thioadenosine + spermidine + H(+) [RHEA:12721]

Pathway: spermidine biosynthesis (amine and polyamine biosynthesis) in Mycobacterium paraffinicum.
